Organism: Arabidopsis thaliana
Source: MapMan bin assignment (Mercator4 X4, Ensembl Plants 39)

Genes assigned to this bin (1):
- PAC (pale cress protein (PAC))

MapMan bin: Protein biosynthesis > organelle translation machineries > plastidial ribosome > plastidial ribosome-associated proteins > ribosome biogenesis factor (PAC)
Identifier: 17.6.2.3.2
Parent bin: Protein biosynthesis > organelle translation machineries > plastidial ribosome > plastidial ribosome-associated proteins
